# Protein homeostasis > ubiquitin-proteasome system > ubiquitin-fold protein conjugation > Cullin-based ubiquitylation complexes > CUL3-BTB E3 ubiquitin ligase complexes > scaffold component CUL3

Organism: Beta vulgaris subsp. vulgaris
Source: MapMan bin assignment (MapMan store resource 534)

Genes assigned to this bin (1):
- bv6_154150_rckd

Identifier: 19.2.2.8.2.1
Parent bin: Protein homeostasis > ubiquitin-proteasome system > ubiquitin-fold protein conjugation > Cullin-based ubiquitylation complexes > CUL3-BTB E3 ubiquitin ligase complexes
